# choline metabolic pathway

Organism: Canis lupus familiaris
Source: Rat Genome Database Pathway Ontology annotations
Evidence codes: ISO sequence orthology

Choline metabolism is important for the synthesis of phosphatidylcholine in mammalian cells. Its oxidation results in the production of betaine, an important methyl donor. In the brain, it is converted to the powerful neurotransmitter acetylcholine.

Genes annotated directly (1):
- SARDH (sarcosine dehydrogenase): ISO PMID:2417560

Genes annotated directly: ISO from SMPDB (8):
MTR MAT2B AHCY CHDH MAT2A BHMT PEMT ALDH7A1

Further genes annotated to more specific terms (2):
ACHE, CHAT

Identifier: PW:0000212
Parent terms: is a biogenic amines and polyamines metabolic pathway
Child terms with annotated genes: acetylcholine metabolic pathway (2)
